# Mismatch repair - Candidatus Fluviicola riflensis
KEGG pathway flu03430
Organism: Candidatus Fluviicola riflensis (Prokaryotes > Bacteria > Bacteroidota > Fluviicola)
Projected from a reference pathway through KEGG orthologs, so not all of it need apply to this organism.
Class: Genetic Information Processing > Replication and repair

[Genes]
- CHH17_14570: DNA mismatch repair protein MutS [K03555]
- CHH17_13625: DNA mismatch repair protein MutS [K07456]
- CHH17_08255: hypothetical protein [K03572]
- CHH17_14255: ATP-dependent DNA helicase [K03657; EC 5.6.2.4]
- xseA (CHH17_18570): exodeoxyribonuclease VII large subunit [K03601; EC 3.1.11.6]
- xseB (CHH17_18575): exodeoxyribonuclease VII small subunit [K03602; EC 3.1.11.6]
- recJ (CHH17_17290): single-stranded-DNA-specific exonuclease RecJ [K07462; EC 3.1.-.-]
- CHH17_12410: single-stranded DNA-binding protein [K03111]
- CHH17_14280: hypothetical protein [K03111]
- CHH17_14285: hypothetical protein [K03111]
- CHH17_14290: single-stranded DNA-binding protein [K03111]
- CHH17_18120: hypothetical protein [K03111]
- CHH17_15450: DNA polymerase III subunit alpha [K02337; EC 2.7.7.7]
- dnaN (CHH17_03455): DNA polymerase III subunit beta [K02338; EC 2.7.7.7]
- CHH17_09970: DNA polymerase III subunit gamma/tau [K02343; EC 2.7.7.7]
- holA (CHH17_11880): DNA polymerase III subunit delta [K02340; EC 2.7.7.7]
- holB (CHH17_19100): DNA polymerase III subunit delta' [K02341; EC 2.7.7.7]
- CHH17_04620: DNA polymerase III subunit epsilon [K02342; EC 2.7.7.7]
- CHH17_10100: hypothetical protein [K02342; EC 2.7.7.7]
- CHH17_11005: DNA ligase (NAD(+)) LigA [K01972; EC 6.5.1.2]
